A KEGG organism pathway
Organism: Ursus arctos (brown bear) (Eukaryotes > Animals > Mammals > Carnivora)
Derived from the reference map by orthology, which does not show that the pathway is active here.

[Interactions and regulation (reference wiring, genes placed by orthology)]
Key: -> activation, -| inhibition, => induced expression, =| repressed expression, --- binding, -+- dissociation, ..> indirect effect, -/- lost interaction, ... state change.
RPTOR --- MTOR
MTOR --- MLST8
the complex of RPTOR + MTOR + MLST8 -| the complex of ULK2 + ATG13 + ATG101 (phosphorylation)
the complex of RPTOR + MTOR + MLST8 -> IGBP1
IGBP1 -> PPP2CA/PPP2CB
PPP2CA/PPP2CB -| the complex of ULK2 + ATG13 + ATG101 (dephosphorylation)
ULK2 -> ATG13
ATG13 --- ATG101
PIK3C3 -> 1-Phosphatidyl-D-myo-inositol (phosphorylation)
ATG5 --- ATG12
ATG16L1 --- the complex of ATG12 + ATG5
the complex of ATG16L1 + ATG12 + ATG5 -> GABARAPL2/GABARAPL1/GABARAP (indirect effect)
the complex of ATG16L1 + ATG12 + ATG5 -> ATG3
ATG3 -> GABARAPL2/GABARAPL1/GABARAP
ATG4A group (ATG4A, ATG4D, ATG4B, ATG4C) -> GABARAPL2/GABARAPL1/GABARAP
ATG4A group -| the complex of GABARAPL2/GABARAPL1/GABARAP + Phosphatidylethanolamine
ATG7 -> ATG12; GABARAPL2/GABARAPL1/GABARAP

[Genes]
ATG4A (113241232): cysteine protease ATG4A [K08342; EC 3.4.22.-]
ATG9B (113241426): autophagy-related protein 9B [K17907]
ATG4D (113242992): cysteine protease ATG4D isoform X2 [K08342; EC 3.4.22.-]
ATG2A (113244147): autophagy-related protein 2 homolog A isoform X3 [K17906]
RPTOR (113244532): regulatory-associated protein of mTOR isoform X1 [K07204]
MLST8 (113245112): target of rapamycin complex subunit LST8 isoform X1 [K08266]
IGBP1 (113245638): immunoglobulin-binding protein 1 isoform X2 [K17606]
BECN2 (113246853): beclin-2 [K08334]
ATG4B (113249317): cysteine protease ATG4B isoform X2 [K08342; EC 3.4.22.-]
ATG16L1 (113250330): autophagy-related protein 16-1 isoform X2 [K17890]
ATG9A (113250433): autophagy-related protein 9A isoform X1 [K17907]
ATG3 (113251330): ubiquitin-like-conjugating enzyme ATG3 isoform X2 [K08343]
GABARAPL2 (113252504): gamma-aminobutyric acid receptor-associated protein-like 2 [K08341]
PIK3C3 (113253361): phosphatidylinositol 3-kinase catalytic subunit type 3 isoform X2 [K00914; EC 2.7.1.137]
PIK3R4 (113253924): phosphoinositide 3-kinase regulatory subunit 4 [K08333; EC 2.7.11.1]
ATG4C (113254589): cysteine protease ATG4C isoform X1 [K08342; EC 3.4.22.-]
ATG7 (113257175): ubiquitin-like modifier-activating enzyme ATG7 isoform X5 [K08337]
ATG101 (113257592): autophagy-related protein 101 [K19730]
GABARAPL1 (113257898): gamma-aminobutyric acid receptor-associated protein-like 1 [K08341]
ATG12 (113261610): ubiquitin-like protein ATG12 [K08336]
PPP2CA (113261737): serine/threonine-protein phosphatase 2A catalytic subunit alpha isoform [K04382; EC 3.1.3.16]
PPP2CB (113262137): serine/threonine-protein phosphatase 2A catalytic subunit beta isoform [K04382; EC 3.1.3.16]
ATG5 (113264784): autophagy protein 5 isoform X1 [K08339]
ATG13 (113264980): autophagy-related protein 13 isoform X3 [K08331]
WIPI1 (113265240): WD repeat domain phosphoinositide-interacting protein 1 isoform X1 [K17908]
BECN1 (113265398): beclin-1 isoform X1 [K08334]
ATG2B (113267295): autophagy-related protein 2 homolog B isoform X1 [K17906]
WIPI2 (113267967): WD repeat domain phosphoinositide-interacting protein 2 isoform X1 [K17908]
MTOR (113270510): serine/threonine-protein kinase mTOR [K07203; EC 2.7.11.1]
GABARAP (113271114): gamma-aminobutyric acid receptor-associated protein [K08341]
ULK2 (113271267): serine/threonine-protein kinase ULK2 isoform X1 [K08269; EC 2.7.11.1]

[Compounds on the reference map, across all species]
Phosphatidylethanolamine; 1-Phosphatidyl-D-myo-inositol; 1-Phosphatidyl-1D-myo-inositol 3-phosphate

The pathway described above: Autophagy - other - Ursus arctos (brown bear)
KEGG pathway uah04136
Class: Cellular Processes > Transport and catabolism

Autophagy is a degradative pathway for the removal of cytoplasmic materials in eukaryotic cells, and is characterized by the formation of a double-membrane structure called the autophagosome, either in a housekeeping capacity or during stress and senescence. The process of autophagy could be divided into several stages: induction, vesicle nucleation, elongation and closure, and fusion and digestion. Most essential autophagic machineries are conserved throughout eukaryotes (see map04140 for animals and map04138 for fungi). This map is for other eukaryotes including plants and protists, where autophagy related genes (ATGs) play similar roles in the life cycle. However, autophagy has been relatively less studied in lower eukaryotes.
